One subsystem of 2021364.4 (emmamglass/bacterialvaginosis_interactions), a genome-scale metabolic model of Bifidobacteriaceae bacterium N170: 8 reactions and 8 genes.
The model file names no subsystems; reactions are grouped by the subsystem or pathway that their identifiers have in BiGG, VMH, KEGG or MetaCyc, so a group may be only a fragment of its pathway.
The model names genes by KEGG entries, such as thu:AC731_011185. These are probably homologs, not this organism's own genes.

reaction | equation | compartment | EC | gene rule | PMID
Udp-N-Acetylmuramoyl-L-Alanyl-D-Glutamyl-L-Lysine:Alanyl-D-Alanine Ligase (Adp-Forming) | UDP-N-acetylmuramoyl-L-alanyl-D-glutamyl-L-lysine + ATP + Ala-Ala ⇌ UDP-N-acetylmuramoyl-L-alanyl-D-glutamyl-L-lysyl-D-alanyl-D-alanine + ADP + Phosphate + H+ | cytosol | 6.3.2.10 | thu:AC731_011185 or gvh:HMPREF9231_1087 or upv:EJN92_15375 | -
Undecaprenyl-diphosphate phosphohydrolase | Bactoprenyl diphosphate + H2O → Phosphate + 2 H+ + Undecaprenylphosphate | cytosol | 3.6.1.27 | sgg:SGGBAA2069_c17470 | -
Udpmurac(Oyl-L-Ala-D-Gamma-Glu-L-Lys-D-Ala-D-Ala):Undecaprenyl-Phosphate Phospho-N-Acetylmuramoyl-Pentapeptide-Transferase | UDPMurAc(oyl-L-Ala-D-gamma-Glu-L-Lys-D-Ala-D-Ala) + Undecaprenylphosphate ⇌ MurAc(oyl-L-Ala-D-gamma-Glu-L-Lys-D-Ala-D-Ala)-diphospho- undecaprenol + UMP | cytosol | 2.7.8.13 | gvh:HMPREF9231_1086 or gvg:HMPREF0421_20471 | -
Udp-N-Acetylmuramoyl-L-Alanyl-Gamma-D-Glutamyl-Meso-2,6-Diaminopimeloyl-D-Alanyl-D-Alanine:Undecaprenyl-Phosphate Phospho-N-Acetylmuramoyl-Pentapeptide-Transferase | UDP-N-acetylmuramoyl-L-alanyl-D-glutamyl-6-carboxy-L-lysyl-D-alanyl- D-alanine + Undecaprenylphosphate ⇌ Undecaprenyl-diphospho-N-acetylmuramoyl-L-alanyl-D-glutamyl-meso-2-6-diaminopimeloyl-D-alanyl-D-alanine + UMP | cytosol | 2.7.8.13 | gvh:HMPREF9231_1086 or gvg:HMPREF0421_20471 | -
Udp-N-Acetyl-D-Glucosamine:Undecaprenyl-Diphospho-N-Acetylmuramoyl-L-Alanyl-Gamma-D-Glutamyl-Meso-2,6-Diaminopimeloyl-D-Alanyl-D-Alanine 4-Beta-N-Acetylglucosaminlytransferase | Undecaprenyl-diphospho-N-acetylmuramoyl-L-alanyl-D-glutamyl-meso-2-6-diaminopimeloyl-D-alanyl-D-alanine + UDP-N-acetylglucosamine ⇌ Undecaprenyl-diphospho-N-acetylmuramoyl--N-acetylglucosamine-L-ala-D-glu-meso-2-6-diaminopimeloyl-D-ala-D-ala + UDP | cytosol | 2.4.1.227 | gvh:HMPREF9231_1083 or lxy:O159_16300 | -
Udp-N-Acetyl-D-Glucosamine:N-Acetyl-Alpha-D-Muramyl(Oyl-L-Ala-Gamma-D-Glu-L-Lys-D-Ala-D-Ala)-Diphosphoundecaprenol 4-Beta-N-Acetylglucosaminlytransferase | UDP-N-acetylglucosamine + MurAc(oyl-L-Ala-D-gamma-Glu-L-Lys-D-Ala-D-Ala)-diphospho- undecaprenol ⇌ Undecaprenyl-diphospho-N-acetylmuramoyl-(N-acetylglucosamine)-L-alanyl-gamma-D-glutamyl-L-lysyl-D-alanyl-D-alanine + UDP | cytosol | 2.4.1.227 | gvh:HMPREF9231_1083 or lxy:O159_16300 | -
UDP-N-acetylmuramoyl-L-alanyl-D-glutamate:L-lysine ligase | ATP + L-Lysine + UDP-N-acetylmuramoyl-L-alanyl-D-glutamate → UDP-N-acetylmuramoyl-L-alanyl-gamma-D-glutamyl-L-lysine + ADP + Phosphate + H+ | cytosol | 6.3.2.7 | - | -
UDP-N-acetylmuramoyl-L-alanyl-D-glutamyl-L-lysine:alanyl-D-alanine | ATP + Ala-Ala + UDP-N-acetylmuramoyl-L-alanyl-gamma-D-glutamyl-L-lysine → UDPMurAc(oyl-L-Ala-D-gamma-Glu-L-Lys-D-Ala-D-Ala) + ADP + Phosphate + H+ | cytosol | 6.3.2.10 | - | -

Genes: gvh:HMPREF9231_1086, gvg:HMPREF0421_20471, thu:AC731_011185, gvh:HMPREF9231_1087, upv:EJN92_15375, gvh:HMPREF9231_1083, lxy:O159_16300, sgg:SGGBAA2069_c17470

Subsystem: Peptidoglycan biosynthesis